# External stimuli response > symbiont > symbiosis signalling pathway > NSP1-NSP2 nodulation initiation complex

Organism: Aquilegia oxysepala
Source: MapMan bin assignment (PLAZA 5.0)

External stimuli response > symbiont > symbiosis signalling pathway > NSP1-NSP2 nodulation initiation complex > component NSP1 (1):
Aqoxy7G01039

External stimuli response > symbiont > symbiosis signalling pathway > NSP1-NSP2 nodulation initiation complex > component NSP2 (1):
Aqoxy6G00166

Identifier: 26.10.1.6
Parent bin: External stimuli response > symbiont > symbiosis signalling pathway
Child terms with annotated genes: External stimuli response > symbiont > symbiosis signalling pathway > NSP1-NSP2 nodulation initiation complex > component NSP1 (1); External stimuli response > symbiont > symbiosis signalling pathway > NSP1-NSP2 nodulation initiation complex > component NSP2 (1)
